Organism: Saccharomyces cerevisiae S288C

Components:
- ECM21 (Protein ECM21, UniProt P38167)
- SNN1 (Biogenesis of lysosome-related organelles complex 1 subunit SNN1, UniProt P48232)

Evidence: machine learning method evidence used in automatic assertion (ECO:0008004)

Complex: Predicted complex ECM21-SNN1
Complex Portal accession: CPX-27943